A KEGG organism pathway
Organism: Kitasatospora camelliae (Prokaryotes > Bacteria > Actinomycetota > Kitasatospora)
Derived from the reference map by orthology, which does not show that the pathway is active here.
Only part of this genome's gene assignments is listed here.

[Genes]
ligA (ABWK59_06975): DNA ligase (NAD+) [K01972; EC 6.5.1.2]
ligA (ABWK59_22460): DNA ligase (NAD+) [K01972; EC 6.5.1.2]
dnaE (ABWK59_09670): DNA polymerase III subunit alpha [K02337; EC 2.7.7.7]
dnaN (ABWK59_17835): DNA polymerase III subunit beta [K02338; EC 2.7.7.7]
holA (ABWK59_11795): DNA polymerase III subunit delta [K02340; EC 2.7.7.7]
ABWK59_30870: exonuclease domain-containing protein [K02342; EC 2.7.7.7]
xseA (ABWK59_20945): exodeoxyribonuclease VII large subunit [K03601; EC 3.1.11.6]
pcrA (ABWK59_14360): DNA helicase PcrA [K03657; EC 5.6.2.4]
ABWK59_21405: ATP-dependent DNA helicase [K03657; EC 5.6.2.4]

This pathway is Mismatch repair - Kitasatospora camelliae.
KEGG pathway kcm03430
Class: Genetic Information Processing > Replication and repair
